L-arginine degradation via ADI pathway in Salinihabitans flavidus

Class: Amino-acid degradation. Proteins placed by automatic annotation (unreviewed entries).

Sub-pathway: carbamoyl phosphate from L-arginine
Step 1 of 2: arginine deiminase (EC 3.5.3.6). Genes: arcA (SAMN04490248_1379, A0A1H8VY20)
  L-arginine + H2O = L-citrulline + NH4(+) [RHEA:19597]
